Galactose metabolism in Paeniclostridium sordellii R32977
Subsystem of AGORA2 Paeniclostridium sordellii R32977, a genome-scale metabolic model of Paeniclostridium sordellii R32977, version 2.01. It holds 6 reactions and 8 genes.
Reactions are grouped by the subsystem they have in other AGORA2 strains.

1. UTP-Glucose-1-Phosphate Uridylyltransferase, EC 2.7.7.9
   D-Glucose 1-phosphate + H+ + UTP <-> Diphosphate + UDPglucose  (cytoplasm)
   Genes: Paeniclostridium_sordellii_R32977__.RAST.CDS.2355 or Paeniclostridium_sordellii_R32977__.RAST.CDS.2676

2. UDPglucose 4-Epimerase, EC 5.1.3.2
   UDPglucose <-> UDP-D-galactose(2-)  (cytoplasm)
   Genes: Paeniclostridium_sordellii_R32977__.RAST.CDS.2675

3. Galactose-1-Phosphate Uridylyltransferase, EC 2.7.7.10, 2.7.7.64
   D-galactopyranose 1-phosphate + H+ + UTP <-> Diphosphate + UDP-D-galactose(2-)  (cytoplasm)
   Genes: Paeniclostridium_sordellii_R32977__.RAST.CDS.2287 or Paeniclostridium_sordellii_R32977__.RAST.CDS.1530

4. b-galactosidase, EC 3.2.1.23
   H2O + Lactose -> D-Galactose + D-glucose  (cytoplasm)
   Genes: Paeniclostridium_sordellii_R32977__.RAST.CDS.503

5. Galactokinase, EC 2.7.1.6
   ATP + D-Galactose -> ADP + D-galactopyranose 1-phosphate + H+  (cytoplasm)
   Genes: Paeniclostridium_sordellii_R32977__.RAST.CDS.1529

6. Tagatose-bisphosphate aldolase, EC 4.1.2.40
   D-Tagatose 1,6-biphosphate <-> Dihydroxyacetone phosphate + Glyceraldehyde 3-phosphate  (cytoplasm)
   Genes: Paeniclostridium_sordellii_R32977__.RAST.CDS.272

Genes: Paeniclostridium_sordellii_R32977__.RAST.CDS.1529, Paeniclostridium_sordellii_R32977__.RAST.CDS.2287, Paeniclostridium_sordellii_R32977__.RAST.CDS.1530, Paeniclostridium_sordellii_R32977__.RAST.CDS.2355, Paeniclostridium_sordellii_R32977__.RAST.CDS.2676, Paeniclostridium_sordellii_R32977__.RAST.CDS.503, Paeniclostridium_sordellii_R32977__.RAST.CDS.272, Paeniclostridium_sordellii_R32977__.RAST.CDS.2675